Organism: Tropicimonas sediminicola. Proteins placed by automatic annotation (unreviewed entries).

Member: thymidylate synthase (FAD) (EC 2.1.1.148). Genes: thyX (SAMN05421757_10791, A0A239KHD9)
  dUMP + (6R)-5,10-methylene-5,6,7,8-tetrahydrofolate + NADPH + H(+) = dTMP + (6S)-5,6,7,8-tetrahydrofolate + NADP(+) [RHEA:29043]

Pathway: dTTP biosynthesis (pyrimidine metabolism) in Tropicimonas sediminicola.
